A KEGG organism pathway
Organism: Procambarus clarkii (red swamp crayfish) (Eukaryotes > Animals > other Arthropods > Crustaceans)
The steps and any description are KEGG's general ones. This genome's genes are matched to them by orthology.

[Genes]
* 123765248: LOW QUALITY PROTEIN: phospholipid-transporting ATPase ABCA3 [K05643]
* 123773774: ATP-binding cassette, subfamily A (ABC1), member 5 [K05648]
* 123746861: ATP-binding cassette sub-family B member 10, mitochondrial [K05657]
* 123768533: LOW QUALITY PROTEIN: ATP-dependent translocase ABCB1 [K05658; EC 7.6.2.2]
* 123772475: ATP-dependent translocase ABCB1 [K05658; EC 7.6.2.2]
* Hmt-1 (123759310): ATP-binding cassette, subfamily B (MDR/TAP), member 6 [K05661]
* ABCB7 (123747048): ATP-binding cassette, subfamily B (MDR/TAP), member 7 [K05662]
* 123758471: multidrug resistance-associated protein 1-like [K05665; EC 7.6.2.3]
* 123745766: multidrug resistance-associated protein 1-like isoform X1 [K05667]
* 123773988: ATP-binding cassette sub-family C member 12-like isoform X1 [K05668]
* 123745627: ATP-binding cassette, subfamily C (CFTR/MRP), member 4 [K05673]
* 138372022: ATP-binding cassette sub-family C member 10-like isoform X1 [K05674]
* Abcd1 (123766751): ATP-binding cassette, subfamily D (ALD), member 2 [K05676; EC 7.6.2.4]
* 123755046: ATP-binding cassette, subfamily D (ALD), member 3 [K05677; EC 7.6.2.4]
* 123765023: LOW QUALITY PROTEIN: lysosomal cobalamin transporter ABCD4 [K05678; EC 7.6.2.8]
* E23 (123767144): uncharacterized protein E23 [K05681]
* 123753165: ATP-binding cassette, subfamily G (WHITE), member 5 (sterolin 1) [K05683]
* 123753163: ATP-binding cassette, subfamily G (WHITE), member 8 (sterolin 2) [K05684]

Name of this pathway: ABC transporters - Procambarus clarkii (red swamp crayfish)
KEGG pathway pcla02010
Class: Environmental Information Processing > Membrane transport

The ATP-binding cassette (ABC) transporters form one of the largest known protein families, and are widespread in bacteria, archaea, and eukaryotes. They couple ATP hydrolysis to active transport of a wide variety of substrates such as ions, sugars, lipids, sterols, peptides, proteins, and drugs. The structure of a prokaryotic ABC transporter usually consists of three components; typically two integral membrane proteins each having six transmembrane segments, two peripheral proteins that bind and hydrolyze ATP, and a periplasmic (or lipoprotein) substrate-binding protein. Many of the genes for the three components form operons as in fact observed in many bacterial and archaeal genomes. On the other hand, in a typical eukaryotic ABC transporter, the membrane spanning protein and the ATP-binding protein are fused, forming a multi-domain protein with the membrane-spanning domain (MSD) and the nucleotide-binding domain (NBD).
